MapMan bin: Cellular respiration > tricarboxylic acid cycle > succinate dehydrogenase complex
Species: Solanum tuberosum
Database: MapMan bin assignment (PLAZA 5.0)
Identifier: 2.3.6
Parent bin: Cellular respiration > tricarboxylic acid cycle
Child terms with annotated genes: Cellular respiration > tricarboxylic acid cycle > succinate dehydrogenase complex > components (11); Cellular respiration > tricarboxylic acid cycle > succinate dehydrogenase complex > assembly (2)

Cellular respiration > tricarboxylic acid cycle > succinate dehydrogenase complex > components (11):
- LOC102582349 (succinate dehydrogenase subunit 6, mitochondrial-like)
- LOC102589264 (succinate dehydrogenase [ubiquinone] iron-sulfur subunit 2, mitochondrial)
- LOC102594987 (succinate dehydrogenase subunit 7A, mitochondrial-like)
- LOC102602567 (succinate dehydrogenase subunit 5, mitochondrial-like)
- LOC102604123 (succinate dehydrogenase [ubiquinone] flavoprotein subunit 1, mitochondrial)
- LOC102604541 (succinate dehydrogenase subunit 5, mitochondrial-like)
- LOC102604663 (succinate dehydrogenase subunit 6, mitochondrial-like)
- PGSC0003DMG400020612
- PGSC0003DMG400024973
- PGSC0003DMG400036514
- PGSC0003DMG402008334

Cellular respiration > tricarboxylic acid cycle > succinate dehydrogenase complex > assembly (2):
LOC102604677, PGSC0003DMG400009118
